Oxidative phosphorylation in Singulisphaera acidiphila DSM 18658

Class: Energy metabolism. Proteins placed by automatic annotation (unreviewed entries).

Member: cytochrome-c oxidase (EC 7.1.1.9). Genes: Sinac_3658 (L0DGD9)
  4 Fe(II)-[cytochrome c] + O2 + 8 H(+)(in) = 4 Fe(III)-[cytochrome c] + 2 H2O + 4 H(+)(out) [RHEA:11436]
